Carbohydrate-active enzymes of one genome, by CAZy family (locus or protein name [GenBank protein]).
Glycoside Hydrolases (GH) in 82 proteins; GlycosylTransferases (GT) in 46 proteins; Polysaccharide Lyases (PL) in 7 proteins; Carbohydrate Esterases (CE) in 5 proteins; Auxiliary Activitys (AA) in 1 proteins; Carbohydrate-Binding Modules (CBM) in 20 proteins

GH1
  AB9C02_06365 [XEB65347.1]
  AB9C02_17890 [XEB62483.1]
  AB9C02_19700 [XEB62813.1]
  AB9C02_06280 [XEB65330.1]
  AB9C02_04285 [XEB64968.1]
  AB9C02_07425 [XEB65537.1]
  AB9C02_05180 [XEB65121.1]
  AB9C02_08870 [XEB65802.1]
  AB9C02_12010 [XEB66361.1]
GH2
  AB9C02_03375 (EbgA) [XEB64797.1]
  AB9C02_14570 [XEB61864.1]
GH3
  AB9C02_08910 (BglX) [XEB65810.1]
  AB9C02_16280 (NagZ) (fragment) [XEB62185.1]
  AB9C02_10660 [XEB66118.1]
  AB9C02_15565 [XEB62047.1]
GH4
  AB9C02_25005 [XEB63787.1]
  AB9C02_00600 [XEB64278.1]
  AB9C02_24355 [XEB63667.1]
  AB9C02_15700 [XEB62074.1]
  AB9C02_09660 [XEB65948.1]
  AB9C02_00100 [XEB64193.1]
GH5+CBM35
  AB9C02_06275 [XEB66717.1]
GH8
  AB9C02_01230 [XEB64397.1]
  AB9C02_01280 (BcsZ) [XEB64407.1]
GH13
  AB9C02_13645 (TreY) [XEB66665.1]
  AB9C02_01010 [XEB64357.1]
  AB9C02_24345 (TreC) [XEB63665.1]
  AB9C02_09975 (AmyA) [XEB65998.1]
  AB9C02_11730 [XEB66310.1]
GH18
  AB9C02_15915 [XEB62117.1]
GH18+CBM5
  AB9C02_19210 [XEB62718.1]
GH19+CBM73
  AB9C02_22055 [XEB63242.1]
GH23
  AB9C02_03900 (MltC) [XEB64893.1]
  AB9C02_23240 (SltY) [XEB63468.1]
  AB9C02_10640 (EmtA) [XEB66114.1]
  AB9C02_07100 (MltF) [XEB65474.1]
  AB9C02_25265 [XEB63837.1]
GH23+CBM50+CBM50
  AB9C02_21885 (MltD) [XEB63216.1]
GH24
  AB9C02_01340 [XEB64418.1]
GH28
  AB9C02_21355 [XEB63125.1]
  AB9C02_19835 [XEB62838.1]
GH31
  AB9C02_00590 (YicI) [XEB64276.1]
  AB9C02_17865 [XEB62478.1]
GH32
  AB9C02_05095 [XEB65107.1]
  AB9C02_19685 [XEB62810.1]
GH33
  AB9C02_14420 [XEB61835.1]
GH36
  AB9C02_26670 [XEB64078.1]
GH37
  AB9C02_01350 [XEB64420.1]
  AB9C02_10645 [XEB66115.1]
GH42
  AB9C02_20580 [XEB62977.1]
GH43
  AB9C02_22500 [XEB63326.1]
GH43+CBM91
  AB9C02_03280 [XEB64781.1]
  AB9C02_14910 [XEB61925.1]
GH53
  AB9C02_20585 [XEB62978.1]
GH63
  AB9C02_03350 (YgjK) [XEB64793.1]
GH77
  AB9C02_01895 (MalQ) [XEB64521.1]
GH78
  AB9C02_13155 [XEB66575.1]
GH88
  AB9C02_26750 [XEB64093.1]
GH91
  AB9C02_26640 [XEB64072.1]
GH102
  AB9C02_05535 (MltA) [XEB65188.1]
GH103
  AB9C02_06450 (MltB) [XEB65364.1]
GH105
  AB9C02_10140 [XEB66023.1]
GH108
  AB9C02_14690 [XEB61886.1]
  AB9C02_15285 [XEB61993.1]
  AB9C02_20055 [XEB62881.1]
  AB9C02_23100 [XEB63441.1]
GH127
  AB9C02_08045 [XEB65646.1]
GH186
  AB9C02_16530 (MdoG) [XEB62232.1]
  AB9C02_12845 [XEB66516.1]
GHnc
  AB9C02_28785 [XEB67180.1]
  AB9C02_01015 [XEB64358.1]
  AB9C02_15095 [XEB61957.1]
  AB9C02_28265 [XEB67026.1]
  AB9C02_16330 (YceG) [XEB62194.1]
GT2
  AB9C02_00875 [XEB64332.1]
  AB9C02_00800 [XEB64317.1]
  AB9C02_01555 (ArnC) [XEB64457.1]
  AB9C02_21725 [XEB63186.1]
  AB9C02_09375 [XEB65894.1]
  AB9C02_23995 [XEB63603.1]
  AB9C02_16525 (MdoH) [XEB62231.1]
  AB9C02_00810 [XEB64319.1]
  AB9C02_01270 (BcsA) [XEB64405.1]
  AB9C02_01210 (BcsA) [XEB64394.1]
GT4
  AB9C02_00820 [XEB64321.1]
  AB9C02_09455 [XEB65910.1]
  AB9C02_00815 [XEB64320.1]
  AB9C02_09335 [XEB65886.1]
  AB9C02_09450 [XEB65909.1]
  AB9C02_09340 [XEB65887.1]
  AB9C02_17110 [XEB62335.1]
  AB9C02_21730 [XEB63187.1]
  AB9C02_21735 [XEB63188.1]
  AB9C02_09345 [XEB65888.1]
GT4+GT4+GT4
  AB9C02_09445 [XEB65908.1]
GT5
  AB9C02_01820 (GlgA) [XEB64506.1]
GT9
  AB9C02_00835 [XEB64324.1]
  AB9C02_00855 (RfaF) [XEB64328.1]
  AB9C02_00850 (RfaC) [XEB64327.1]
  AB9C02_15965 [XEB66817.1]
  AB9C02_00825 (RfaQ) [XEB64322.1]
GT19
  AB9C02_22075 (LpxB) [XEB63246.1]
GT20
  AB9C02_10120 (OtsA) [XEB66019.1]
GT26
  AB9C02_26120 (WecG) [XEB63982.1]
GT28
  AB9C02_22600 (MurG) [XEB63346.1]
GT30
  AB9C02_00805 (WaaA) [XEB64318.1]
GT35
  AB9C02_01890 (MalP) [XEB64520.1]
  AB9C02_01825 (GlgP) [XEB64507.1]
GT51
  AB9C02_22240 (MrcB) [XEB63277.1]
  AB9C02_02725 (MtgA) [XEB64678.1]
  AB9C02_01930 (MrcA) [XEB64528.1]
  AB9C02_07280 (PbpC) [XEB65509.1]
GT56
  AB9C02_26130 [XEB63984.1]
GT73
  AB9C02_00845 [XEB64326.1]
GT83
  AB9C02_01570 (ArnT) [XEB64460.1]
GT84+GH189+GH94
  AB9C02_04460 [XEB64996.1]
GT119
  AB9C02_18915 (MrdB) [XEB62664.1]
  AB9C02_22605 (FtsW) [XEB63347.1]
GT120
  AB9C02_26125 (WzyE) [XEB63983.1]
GT121
  AB9C02_00840 [XEB64325.1]
PL2
  AB9C02_16840 [XEB62288.1]
PL9
  AB9C02_27055 [XEB64147.1]
PL17
  AB9C02_10500 [XEB66093.1]
PL22
  AB9C02_05070 [XEB65102.1]
  AB9C02_05105 [XEB66709.1]
PL38
  AB9C02_10505 [XEB66094.1]
  AB9C02_10530 [XEB66765.1]
CE4
  AB9C02_16900 (PuuE) [XEB62299.1]
CE8
  AB9C02_18185 [XEB62536.1]
  AB9C02_12985 [XEB66544.1]
CE9
  AB9C02_18755 (NagA) [XEB62640.1]
CE11
  AB9C02_22570 (LpxC) [XEB63340.1]
AA10+CBM73
  AB9C02_24315 (GbpA) [XEB63660.1]
CBM13
  AB9C02_23640 (fragment) [XEB63539.1]
CBM34+GH13
  AB9C02_21120 (MalZ) [XEB66867.1]
CBM41+CBM48+GH13
  AB9C02_22255 (PulA) [XEB63280.1]
CBM48+GH13
  AB9C02_01805 (GlgB) [XEB64503.1]
  AB9C02_13640 (TreZ) [XEB66664.1]
  AB9C02_01810 (GlgX) [XEB64504.1]
  AB9C02_13650 (GlgX) [XEB66666.1]
CBM50
  AB9C02_04375 (ActS) [XEB64984.1]
  AB9C02_05860 (NlpD) [XEB65252.1]
  AB9C02_17005 (LysM) [XEB62316.1]
  AB9C02_10235 (MepM) [XEB66042.1]
CBMnc
  AB9C02_11380 [XEB66246.1]

Name of this entry: Klebsiella oxytoca 2022CK-00097.